Prephenate biosynthesis in Monilinia fructicola

Class: Metabolic intermediate biosynthesis. Proteins placed by automatic annotation (unreviewed entries).

Sub-pathway: prephenate from chorismate
Step 1 of 1: chorismate mutase (EC 5.4.99.5). Genes: EYC84_000406 (A0A5M9JP51)
  chorismate = prephenate [RHEA:13897]
